Organism: Daucus carota
Source: MapMan bin assignment (PLAZA 5.0)

Lipocalin (1):
DCAR_022551

Protein (1):
DCAR_029342

Protein (1):
DCAR_029978

MapMan bin: Photosynthesis > photophosphorylation > photosystem II > photosynthetic acclimation > non-photochemical quenching (NPQ) > qH-type antenna quenching
Identifier: 1.1.1.5.3.2
Parent bin: Photosynthesis > photophosphorylation > photosystem II > photosynthetic acclimation > non-photochemical quenching (NPQ)
Child terms with annotated genes: Photosynthesis > photophosphorylation > photosystem II > photosynthetic acclimation > non-photochemical quenching (NPQ) > qH-type antenna quenching > NPQ-regulatory lipocalin (LCNP) (1); Photosynthesis > photophosphorylation > photosystem II > photosynthetic acclimation > non-photochemical quenching (NPQ) > qH-type antenna quenching > NPQ-regulatory protein (SOQ1) (1); Photosynthesis > photophosphorylation > photosystem II > photosynthetic acclimation > non-photochemical quenching (NPQ) > qH-type antenna quenching > NPQ-regulatory protein (ROQH1) (1)
